MapMan bin: Secondary metabolism > terpenoids > isoprenyl diphosphate biosynthesis > farnesyl diphosphate synthase
Species: Lactuca sativa
Database: MapMan bin assignment (PLAZA 5.0)
Identifier: 9.1.3.2
Parent bin: Secondary metabolism > terpenoids > isoprenyl diphosphate biosynthesis

Genes assigned to this bin (2):
- Lsat_1_v5_gn_5_2060
- Lsat_1_v5_gn_7_114941
